Pathway: Integrated stress response (ISR) signaling pathway - Suncus etruscus (white-toothed pygmy shrew)
KEGG pathway setr04156
Organism: Suncus etruscus (white-toothed pygmy shrew) (Eukaryotes > Animals > Mammals > Eulipotyphla)
The steps and any description are KEGG's general ones. This genome's genes are matched to them by orthology.
Class: Cellular Processes > Cell growth and death

## Genes
- EIF2S1 (126004063): eukaryotic translation initiation factor 2 subunit 1 [K03237]
- EIF2B1 (126002031): translation initiation factor eIF-2B subunit alpha [K03239]
- EIF2B5 (126012049): translation initiation factor eIF-2B subunit epsilon [K03240]
- EIF2B3 (126011132): translation initiation factor eIF-2B subunit gamma [K03241]
- EIF2S3 (125998689): eukaryotic translation initiation factor 2 subunit 3 [K03242]
- EIF2B4 (126023821): translation initiation factor eIF-2B subunit delta [K03680]
- EIF2B2 (126004050): translation initiation factor eIF-2B subunit beta [K03754]
- 126008861: LOW QUALITY PROTEIN: stress-70 protein, mitochondrial-like [K04043]
- HSPA9 (126027024): stress-70 protein, mitochondrial [K04043]
- 125999193: LOW QUALITY PROTEIN: 60 kDa heat shock protein, mitochondrial-like [K04077; EC 5.6.1.7]
- HSPD1 (126008926): 60 kDa heat shock protein, mitochondrial [K04077; EC 5.6.1.7]
- 125996306: LOW QUALITY PROTEIN: heat shock protein HSP 90-beta-like [K04079]
- HSP90AB1 (125996555): heat shock protein HSP 90-beta [K04079]
- HSP90AA1 (126003543): heat shock protein HSP 90-alpha [K04079]
- ATF4 (126006324): cyclic AMP-dependent transcription factor ATF-4 [K04374]
- DDIT3 (126022241): DNA damage-inducible transcript 3 protein [K04452]
- 126004388: tumor necrosis factor receptor superfamily member 10B-like [K04722]
- PPP1CA (126019027): serine/threonine-protein phosphatase PP1-alpha catalytic subunit [K06269; EC 3.1.3.16]
- PPP1CB (126023861): LOW QUALITY PROTEIN: serine/threonine-protein phosphatase PP1-beta catalytic subunit [K06269; EC 3.1.3.16]
- PPP1CC (126031078): serine/threonine-protein phosphatase PP1-gamma catalytic subunit [K06269; EC 3.1.3.16]
- MTOR (126011494): serine/threonine-protein kinase mTOR [K07203; EC 2.7.11.1]
- RPTOR (126012995): regulatory-associated protein of mTOR isoform X1 [K07204]
- CHAC1 (126020267): glutathione-specific gamma-glutamylcyclotransferase 1 [K07232; EC 4.3.2.7]
- CHAC2 (126024398): glutathione-specific gamma-glutamylcyclotransferase 2 [K07232; EC 4.3.2.7]
- MLST8 (126001217): target of rapamycin complex subunit LST8 [K08266]
- DDIT4 (126030939): DNA-damage-inducible transcript 4 [K08270]
- GABARAP (125998017): gamma-aminobutyric acid receptor-associated protein [K08341]
- GABARAPL1 (126022272): gamma-aminobutyric acid receptor-associated protein-like 1 [K08341]
- GABARAPL2 (126027464): gamma-aminobutyric acid receptor-associated protein-like 2 [K08341]
- EMCN (126027540): LOW QUALITY PROTEIN: endomucin [K08341]
- LONP1 (126029737): lon protease homolog, mitochondrial [K08675; EC 3.4.21.53]
- EIF2AK3 (126024479): eukaryotic translation initiation factor 2-alpha kinase 3 [K08860; EC 2.7.11.1]
- ATF5 (126027961): activating transcription factor 5 [K09044]
- HSPA5 (126009406): LOW QUALITY PROTEIN: endoplasmic reticulum chaperone BiP [K09490; EC 5.6.1.10]
- PMAIP1 (126020801): phorbol-12-myristate-13-acetate-induced protein 1 [K10131]
- BBC3 (126028261): bcl-2-binding component 3 [K10132]
- TELO2 (126001198): telomere length regulation protein TEL2 homolog [K11137]
- PPP1R15A (126027192): protein phosphatase 1 regulatory subunit 15A [K14019]
- AKT1S1 (126027823): proline-rich AKT1 substrate 1 isoform X1 [K16184]
- 126013677: eukaryotic translation initiation factor 2-alpha kinase 1-like [K16194; EC 2.7.11.1]
- EIF2AK1 (126030402): eukaryotic translation initiation factor 2-alpha kinase 1 isoform X1 [K16194; EC 2.7.11.1]
- EIF2AK2 (126024318): interferon-induced, double-stranded RNA-activated protein kinase [K16195; EC 2.7.11.1]
- EIF2AK4 (126024708): eIF-2-alpha kinase GCN2 [K16196; EC 2.7.11.1]
- PPP1R15B (126004346): protein phosphatase 1 regulatory subunit 15B [K17558]
- TRIB3 (126017392): tribbles homolog 3 [K19518]
- GRB10 (126014153): growth factor receptor-bound protein 10 isoform X1 [K20064]
- DEPTOR (126009093): DEP domain-containing mTOR-interacting protein [K20402]
- TTI1 (126017279): TELO2-interacting protein 1 homolog [K20403]
- FGF21 (126028612): fibroblast growth factor 21 [K22429]
- CHCHD2 (126031278): coiled-coil-helix-coiled-coil-helix domain-containing protein 2 [K22758]
- CHCHD10 (126033743): coiled-coil-helix-coiled-coil-helix domain-containing protein 10 [K22759]
- OMA1 (126010987): metalloendopeptidase OMA1, mitochondrial [K23010; EC 3.4.24.-]
